Organism: Rugamonas rubra. Proteins placed by automatic annotation (unreviewed entries).

Sub-pathway: CoA from (R)-pantothenate
Step 1 of 5: pantothenate kinase (EC 2.7.1.33). Genes: coaX (SAMN02982985_04423, A0A1I4RQJ1)
  (R)-pantothenate + ATP = (R)-4'-phosphopantothenate + ADP + H(+) [RHEA:16373]
Step 3 of 5: phosphopantothenoylcysteine decarboxylase (EC 4.1.1.36); phosphopantothenate--cysteine ligase (CTP) (EC 6.3.2.5). Genes: coaBC (SAMN02982985_01050, A0A1I4JJP0)
  N-[(R)-4-phosphopantothenoyl]-L-cysteine + H(+) = (R)-4'-phosphopantetheine + CO2 [RHEA:16793]
  (R)-4'-phosphopantothenate + L-cysteine + CTP = N-[(R)-4-phosphopantothenoyl]-L-cysteine + CMP + diphosphate + H(+) [RHEA:19397]
Step 4 of 5: pantetheine-phosphate adenylyltransferase (EC 2.7.7.3). Genes: coaD (SAMN02982985_00915, A0A1I4JBW2), coaD (SAMN02982985_01534, A0A1I4KJB2)
  (R)-4'-phosphopantetheine + ATP + H(+) = 3'-dephospho-CoA + diphosphate [RHEA:19801]
Step 5 of 5: dephospho-CoA kinase (EC 2.7.1.24). Genes: coaE (SAMN02982985_02770, A0A1I4N577)
  3'-dephospho-CoA + ATP = ADP + CoA + H(+) [RHEA:18245]

Pathway: coenzyme A biosynthesis (cofactor biosynthesis) in Rugamonas rubra.
